Alpha-ribazole biosynthesis in Caldimonas caldifontis

Class: Nucleoside biosynthesis. Proteins placed by automatic annotation (unreviewed entries).

Sub-pathway: alpha-ribazole from 5,6-dimethylbenzimidazole
Step 1 of 2: nicotinate-nucleotide--dimethylbenzimidazole phosphoribosyltransferase (EC 2.4.2.21). Genes: C1704_08340 (A0A2S5SV99), cobT (C1704_06105, A0A2S5SWB9)
  5,6-dimethylbenzimidazole + nicotinate beta-D-ribonucleotide = alpha-ribazole 5'-phosphate + nicotinate + H(+) [RHEA:11196]
